Amino acid metabolism > biosynthesis > aspartate family > aspartate-derived amino acids > lysine > diaminopimelate epimerase
Cenchrus purpureus, MapMan bin assignment (PLAZA 5.0)

Identifier: 4.1.2.2.3.4
Parent bin: Amino acid metabolism > biosynthesis > aspartate family > aspartate-derived amino acids > lysine

Genes assigned to this bin (3):
- GWHGAORA014240
- GWHGAORA014219
- GWHGAORA035022
